Organism: Abyssicoccus albus S31, genome GCF_001989575.1 (Bacilli); 2 of 6 orthologous groups of one pathway present.

- PckA, Phosphoenolpyruvate carboxykinase, ATP-dependent (COG1866; EC 4.1.1.49): BVH56_RS06190 (WP_077140615.1, 531 aa)
- SuhB, Archaeal fructose-1,6-bisphosphatase (COG0483; EC 3.1.3.11): BVH56_RS02950 (WP_077140030.1, 256 aa)
Not found in this genome: PpsA (COG0574), PckG (COG1274), Fbp (COG0158), FbpC (COG3855)

Pathway or system: Gluconeogenesis.
